# Carbohydrate metabolism > starch metabolism > degradation > hydrolysis and phosphorolysis

Organism: Chenopodium quinoa
Source: MapMan bin assignment (MapMan store resource 546)

Carbohydrate metabolism > starch metabolism > degradation > hydrolysis and phosphorolysis > amylase activities (30):
aur62000148-ra, aur62005729-ra, aur62007199-ra, aur62009990-ra, aur62009991-ra, aur62009998-ra, aur62011658-ra, aur62012573-ra, aur62012978-ra, aur62012979-ra, aur62012986-ra, aur62013843-ra, aur62013844-ra, aur62014139-ra, aur62014627-ra, aur62014945-ra, aur62015004-ra, aur62015174-ra, aur62017100-ra, aur62017626-ra, aur62018803-ra, aur62019329-ra, aur62028831-ra, aur62029118-ra, aur62029196-ra,
aur62035895-ra, aur62036453-ra, aur62036756-ra, aur62036762-ra, aur62041243-ra

Carbohydrate metabolism > starch metabolism > degradation > hydrolysis and phosphorolysis > starch-debranching activities (2):
aur62029688-ra aur62006360-ra

Carbohydrate metabolism > starch metabolism > degradation > hydrolysis and phosphorolysis > plastidial glucanotransferase (DPE1) (2):
- aur62003308-ra
- aur62016277-ra

Carbohydrate metabolism > starch metabolism > degradation > hydrolysis and phosphorolysis > plastidial alpha-glucan phosphorylase (PHS1) (3):
- aur62018166-ra
- aur62007939-ra
- aur62042432-ra

Identifier: 3.2.3.3
Parent bin: Carbohydrate metabolism > starch metabolism > degradation
Child terms with annotated genes: Carbohydrate metabolism > starch metabolism > degradation > hydrolysis and phosphorolysis > amylase activities (30); Carbohydrate metabolism > starch metabolism > degradation > hydrolysis and phosphorolysis > starch-debranching activities (2); Carbohydrate metabolism > starch metabolism > degradation > hydrolysis and phosphorolysis > plastidial glucanotransferase (DPE1) (2); Carbohydrate metabolism > starch metabolism > degradation > hydrolysis and phosphorolysis > plastidial alpha-glucan phosphorylase (PHS1) (3)
